Type IVB secretion/DNA transfer system in Massilistercora timonensis Marseille-P3756

Genome GCF_900312975.1 (Clostridia); 1 of 7 orthologous groups present.

- DotG, Type IVB secretion/DNA transfer system protein DotG/IcmE, contains pentapeptide repeats (COG1357): C9996_RS01555 (WP_106790479.1, 233 aa)
Not found in this genome: DotC (COG6034), DotD (COG6035), DotE (COG6036), DotF (COG6037), DotH (COG6038), DotN (COG6039)
